Organism: Rattus norvegicus
EC: 3.4.13.20
Copies in the complex: 2

## Reactions catalysed
Anserine + Water => β-Alanine + 3-Methylhistidine
Carnosine + Water => β-Alanine + L-Histidine

Enzyme or complex: Beta-Ala-His dipeptidase (Cndp1, UniProt Q66HG3)